Organism: Brassica napus
Source: MapMan bin assignment (PLAZA 5.0)

Component CPSF160/Yhh1 (2):
A02p12180, C02p20300

Phosphatase component Ssu72 (4):
A07p29640, A07p39670, C06p33820, C06p47960

Component CPSF100/Ydh1 (2):
C07p43800, A06p34690

Nuclease component CPSF73-I (2):
A01p29840, C01p37690

Nuclease component CPSF73-II (2):
C02p49890, A02p32290

Component CPSF30/Yth1 (4):
A07p09930, A08p24440, C07p15130, C03p76770

Component Fip1 (4):
A03p12430, A10p16130, C03p14630, C09p49960

Component Pfs2/FY (4):
A02p01970 A03p06010 C02p06160 C03p07050

Ubiquitin ligase component PQT3/MPE1 (4):
A01p20000, A09p23030, C01p25090, C09p29740

Component Symplekin/Pta1 (7):
A08p26200, A09p38460, C02p00180, C03p74250, C03p74290, C03p74300, C05p26230

MapMan bin: RNA processing > RNA 3'-end processing > mRNA polyadenylation > Cleavage and Polyadenylation Specificity Factor (CPSF) complex
Identifier: 16.3.1.2
Parent bin: RNA processing > RNA 3'-end processing > mRNA polyadenylation
Child terms with annotated genes: RNA processing > RNA 3'-end processing > mRNA polyadenylation > Cleavage and Polyadenylation Specificity Factor (CPSF) complex > component CPSF160/Yhh1 (2); RNA processing > RNA 3'-end processing > mRNA polyadenylation > Cleavage and Polyadenylation Specificity Factor (CPSF) complex > phosphatase component Ssu72 (4); RNA processing > RNA 3'-end processing > mRNA polyadenylation > Cleavage and Polyadenylation Specificity Factor (CPSF) complex > component CPSF100/Ydh1 (2); RNA processing > RNA 3'-end processing > mRNA polyadenylation > Cleavage and Polyadenylation Specificity Factor (CPSF) complex > nuclease component CPSF73-I (2); RNA processing > RNA 3'-end processing > mRNA polyadenylation > Cleavage and Polyadenylation Specificity Factor (CPSF) complex > nuclease component CPSF73-II (2); RNA processing > RNA 3'-end processing > mRNA polyadenylation > Cleavage and Polyadenylation Specificity Factor (CPSF) complex > component CPSF30/Yth1 (4); RNA processing > RNA 3'-end processing > mRNA polyadenylation > Cleavage and Polyadenylation Specificity Factor (CPSF) complex > component Fip1 (4); RNA processing > RNA 3'-end processing > mRNA polyadenylation > Cleavage and Polyadenylation Specificity Factor (CPSF) complex > component Pfs2/FY (4); RNA processing > RNA 3'-end processing > mRNA polyadenylation > Cleavage and Polyadenylation Specificity Factor (CPSF) complex > ubiquitin ligase component PQT3/MPE1 (4); RNA processing > RNA 3'-end processing > mRNA polyadenylation > Cleavage and Polyadenylation Specificity Factor (CPSF) complex > component Symplekin/Pta1 (7)
